A KEGG organism pathway
Organism: Bifidobacterium aquikefiricola (Prokaryotes > Bacteria > Actinomycetota > Bifidobacterium)
Derived from the reference map by orthology, which does not show that the pathway is active here.
Only part of this genome's gene assignments is listed here.

[Genes]
- ligA (QN215_06400): DNA ligase (NAD+) [K01972; EC 6.5.1.2]
- dnaB (QN215_02110): replicative DNA helicase [K02314; EC 5.6.2.3]
- dnaG (QN215_03775): DNA primase [K02316; EC 2.7.7.101]
- polA (QN215_05265): DNA polymerase I [K02335; EC 2.7.7.7]
- dnaE (QN215_06795): DNA polymerase III subunit alpha [K02337; EC 2.7.7.7]
- dnaN (QN215_00980): DNA polymerase III subunit beta [K02338; EC 2.7.7.7]
- dnaX (QN215_02245): DNA polymerase III subunit gamma/tau [K02343; EC 2.7.7.7]

This pathway is DNA replication - Bifidobacterium aquikefiricola.
KEGG pathway baqk03030
Class: Genetic Information Processing > Replication and repair
